A KEGG organism pathway
Organism: Gambusia affinis (western mosquitofish) (Eukaryotes > Animals > Fishes > other Teleostei)
Derived from the reference map by orthology, which does not show that the pathway is active here.

Reactions
* Phosphatidylcholine => Linoleate. Phosphatidylcholine + H2O <=> 1-Acyl-sn-glycero-3-phosphocholine + Linoleate (R07064, EC 3.1.1.4). Catalysed by secretory phospholipase A2: proca1 (122833061), 122819596, pla2g3 (122819710), 122827867, pla2g10 (122821499), 122828290, 122828291, pla2g12b (122842916), 122829058, pla2g12a (122829097); phospholipase B1, membrane-associated: plb1 (122846558), 122825857; cytosolic phospholipase A2: pla2g4ab (122838744), 122821315; calcium-independent phospholipase A2: pla2g6 (122829972); HRAS-like suppressor 3: 122846165, 122836962, plaat1l (122826947), 122827777.
* Linoleate => 9(10)-EpOME. Linoleate + Oxygen + NADPH + H+ <=> 9(10)-EpOME + NADP+ + H2O (R07055, EC 1.14.14.1). Catalysed by cytochrome P450 family 2 subfamily J: 122838407, 122838408, 122838409, 122838410, 122838411; cytochrome P450 family 3 subfamily A: 122842051, 122842281, 122842285, 122829005, 122829006, 122829007.
* Linoleate => 12(13)-EpOME. Linoleate + Oxygen + NADPH + H+ <=> 12(13)-EpOME + NADP+ + H2O (R07056, EC 1.14.14.1). Catalysed by cytochrome P450 family 2 subfamily J: 122838407, 122838408, 122838409, 122838410, 122838411; cytochrome P450 family 3 subfamily A: 122842051, 122842281, 122842285, 122829005, 122829006, 122829007.

Compounds on the reference map, across all species
Phosphatidylcholine; Arachidonate; Linoleate; Dihomo-gamma-linolenate; Rumenic acid; (9Z,11E)-(13S)-13-Hydroperoxyoctadeca-9,11-dienoic acid; (6Z,9Z,12Z)-Octadecatrienoic acid; Crepenynate; (9Z,12Z)-(11S)-11-Hydroperoxyoctadeca-9,12-dienoic acid; (7S,8S)-DiHODE; 13(S)-HODE; 13-OxoODE; 9-OxoODE; 9(S)-HODE; 9(10)-EpOME; 12(13)-EpOME; 9(S)-HPODE; 9,10-DHOME; 12,13-DHOME; 8(R)-HPODE; 12,13-Epoxy-9-hydroxy-10-octadecenoate; 9,12,13-TriHOME; 9,10-Epoxy-13-hydroxy-11-octadecenoate; 9,10,13-TriHOME; 9,10-12,13-Diepoxyoctadecanoate; 9,10-Dihydroxy-12,13-epoxyoctadecanoate; (8E,10R,12Z)-10-Hydroperoxy-8,12-octadecadienoate; 5S,8R-DiHODE; (9Z,11E)-12-[(1E)-Hex-1-en-1-yloxy]dodeca-9,11-dienoic acid

This pathway is Linoleic acid metabolism - Gambusia affinis (western mosquitofish).
KEGG pathway gaf00591
Class: Metabolism > Lipid metabolism

Related pathways
* Arachidonic acid metabolism
